MapMan bin: Cell cycle organisation > mitosis and meiosis > chromosome segregation > kinetochore proteins > NDC80 outer kinetochore complex
Species: Physcomitrium patens
Database: MapMan bin assignment (PLAZA 5.0)
Identifier: 13.3.2.3.2
Parent bin: Cell cycle organisation > mitosis and meiosis > chromosome segregation > kinetochore proteins
Child terms with annotated genes: Cell cycle organisation > mitosis and meiosis > chromosome segregation > kinetochore proteins > NDC80 outer kinetochore complex > component NDC80 (2); Cell cycle organisation > mitosis and meiosis > chromosome segregation > kinetochore proteins > NDC80 outer kinetochore complex > component NUF2 (1); Cell cycle organisation > mitosis and meiosis > chromosome segregation > kinetochore proteins > NDC80 outer kinetochore complex > component SPC25 (2); Cell cycle organisation > mitosis and meiosis > chromosome segregation > kinetochore proteins > NDC80 outer kinetochore complex > component MUN/SPC24 (1)

Cell cycle organisation > mitosis and meiosis > chromosome segregation > kinetochore proteins > NDC80 outer kinetochore complex > component NDC80 (2):
LOC112284256 Pp3c11_11580

Cell cycle organisation > mitosis and meiosis > chromosome segregation > kinetochore proteins > NDC80 outer kinetochore complex > component NUF2 (1):
- LOC112289254 (uncharacterized LOC112289254)

Cell cycle organisation > mitosis and meiosis > chromosome segregation > kinetochore proteins > NDC80 outer kinetochore complex > component SPC25 (2):
LOC112279379, LOC112285947

Cell cycle organisation > mitosis and meiosis > chromosome segregation > kinetochore proteins > NDC80 outer kinetochore complex > component MUN/SPC24 (1):
- Pp3c4_17930
